MapMan bin: Cell cycle organisation > mitosis and meiosis > meiotic recombination > meiotic crossover > RTR Holliday junction dissolution complex
Species: Sorghum bicolor
Database: MapMan bin assignment (PLAZA 5.0)
Identifier: 13.3.5.5.3
Parent bin: Cell cycle organisation > mitosis and meiosis > meiotic recombination > meiotic crossover
Child terms with annotated genes: Cell cycle organisation > mitosis and meiosis > meiotic recombination > meiotic crossover > RTR Holliday junction dissolution complex > helicase component RecQ4A (1); Cell cycle organisation > mitosis and meiosis > meiotic recombination > meiotic crossover > RTR Holliday junction dissolution complex > topoisomerase component TOP3-alpha (1); Cell cycle organisation > mitosis and meiosis > meiotic recombination > meiotic crossover > RTR Holliday junction dissolution complex > non-catalytic component RMI1 (1); Cell cycle organisation > mitosis and meiosis > meiotic recombination > meiotic crossover > RTR Holliday junction dissolution complex > non-catalytic accessory component RMI2 (1)

Cell cycle organisation > mitosis and meiosis > meiotic recombination > meiotic crossover > RTR Holliday junction dissolution complex > helicase component RecQ4A (1):
LOC8057544

Cell cycle organisation > mitosis and meiosis > meiotic recombination > meiotic crossover > RTR Holliday junction dissolution complex > topoisomerase component TOP3-alpha (1):
- LOC8082142 (DNA topoisomerase 3-alpha)

Cell cycle organisation > mitosis and meiosis > meiotic recombination > meiotic crossover > RTR Holliday junction dissolution complex > non-catalytic component RMI1 (1):
- LOC8070976 (recQ-mediated genome instability protein 1)

Cell cycle organisation > mitosis and meiosis > meiotic recombination > meiotic crossover > RTR Holliday junction dissolution complex > non-catalytic accessory component RMI2 (1):
LOC8054165
